L-phenylalanine biosynthesis in Epichloe festucae Fl1

Class: Amino-acid biosynthesis. Proteins placed by automatic annotation (unreviewed entries).

Sub-pathway: phenylpyruvate from prephenate
Step 1 of 1: prephenate dehydratase (EC 4.2.1.51). Genes: C2857_001114 (A0A7U3Q1F8)
  prephenate + H(+) = 3-phenylpyruvate + CO2 + H2O [RHEA:21648]
